L-proline biosynthesis in Streptomyces indicus

Class: Amino-acid biosynthesis. Proteins placed by automatic annotation (unreviewed entries).

Sub-pathway: L-glutamate 5-semialdehyde from L-glutamate
Step 1 of 2: glutamate 5-kinase (EC 2.7.2.11). Genes: proB (SAMN05421806_109210, A0A1G9DFY9)
  L-glutamate + ATP = L-glutamyl 5-phosphate + ADP [RHEA:14877]
Step 2 of 2: glutamate-5-semialdehyde dehydrogenase (EC 1.2.1.41). Genes: proA (SAMN05421806_109208, A0A1G9DFV3)
  L-glutamate 5-semialdehyde + phosphate + NADP(+) = L-glutamyl 5-phosphate + NADPH + H(+) [RHEA:19541]

Sub-pathway: L-proline from L-glutamate 5-semialdehyde
Step 1 of 1: pyrroline-5-carboxylate reductase (EC 1.5.1.2). Genes: proC (SAMN05421806_1361, A0A1G9JSR8)
  L-proline + NADP(+) = (S)-1-pyrroline-5-carboxylate + NADPH + 2 H(+) [RHEA:14109]
  L-proline + NAD(+) = (S)-1-pyrroline-5-carboxylate + NADH + 2 H(+) [RHEA:14105]

Not placed at a step:
Other members. Genes: SAMN05421806_111165 (A0A1G9EH57)
